Adenosylcobalamin biosynthesis in Actinomycetospora corticicola

Class: Cofactor biosynthesis. Proteins placed by automatic annotation (unreviewed entries).

Sub-pathway: cob(II)yrinate a,c-diamide from precorrin-2 (aerobic route)
Step 9 of 10: hydrogenobyrinic acid a,c-diamide synthase (glutamine-hydrolyzing) (EC 6.3.5.9). Genes: cobB (BJ983_002555, A0A7Y9DVT0)
  hydrogenobyrinate + 2 L-glutamine + 2 ATP + 2 H2O = hydrogenobyrinate a,c-diamide + 2 L-glutamate + 2 ADP + 2 phosphate + 2 H(+) [RHEA:12544]

Sub-pathway: adenosylcobalamin from cob(II)yrinate a,c-diamide
Step 2 of 7: corrinoid adenosyltransferase (EC 2.5.1.17). Genes: BJ983_002966 (A0A7Y9J6X4)
  2 cob(II)alamin + reduced [electron-transfer flavoprotein] + 2 ATP = 2 adenosylcob(III)alamin + 2 triphosphate + oxidized [electron-transfer flavoprotein] + 3 H(+) [RHEA:28671]
  2 cob(II)yrinate a,c diamide + reduced [electron-transfer flavoprotein] + 2 ATP = 2 adenosylcob(III)yrinate a,c-diamide + 2 triphosphate + oxidized [electron-transfer flavoprotein] + 3 H(+) [RHEA:11528]
Step 5 of 7: adenosylcobinamide-phosphate guanylyltransferase (EC 2.7.7.62); adenosylcobinamide kinase (EC 2.7.1.156). Genes: BJ983_001993 (A0A7Y9DUY2)
  adenosylcob(III)inamide phosphate + GTP + H(+) = adenosylcob(III)inamide-GDP + diphosphate [RHEA:22712]
  adenosylcob(III)inamide + ATP = adenosylcob(III)inamide phosphate + ADP + H(+) [RHEA:15769]
  adenosylcob(III)inamide + GTP = adenosylcob(III)inamide phosphate + GDP + H(+) [RHEA:15765]
Step 7 of 7: adenosylcobinamide-GDP ribazoletransferase (EC 2.7.8.26). Genes: cobS (BJ983_001995, A0A7Y9DUR4)
  alpha-ribazole + adenosylcob(III)inamide-GDP = adenosylcob(III)alamin + GMP + H(+) [RHEA:16049]
  alpha-ribazole 5'-phosphate + adenosylcob(III)inamide-GDP = adenosylcob(III)alamin 5'-phosphate + GMP + H(+) [RHEA:23560]

Not placed at a step:
Other members. Genes: BJ983_000914 (A0A7Y9DSN9), BJ983_000913 (A0A7Y9DSQ2), BJ983_000915 (A0A7Y9DSR2), BJ983_000928 (A0A7Y9DSR7), cobD (BJ983_002056, A0A7Y9DV33), BJ983_000927 (A0A7Y9J4A0), cobQ (BJ983_002576, A0A7Y9J6G5)
